Organism: Cupriavidus nantongensis. Proteins placed by automatic annotation (unreviewed entries).

Member: enoyl-[acyl-carrier-protein] reductase (NADH) (EC 1.3.1.9). Genes: A2G96_15515 (A0A142JLS3)
  a 2,3-saturated acyl-[ACP] + NAD(+) = a (2E)-enoyl-[ACP] + NADH + H(+) [RHEA:10240]
Member: beta-ketoacyl-[acyl-carrier-protein] synthase III (EC 2.3.1.180). Genes: fabH (A2G96_16075, A0A142JM22)
  malonyl-[ACP] + acetyl-CoA + H(+) = 3-oxobutanoyl-[ACP] + CO2 + CoA [RHEA:12080]
Member: 3-oxoacyl-[acyl-carrier-protein] reductase (EC 1.1.1.100). Genes: fabG (A2G96_16065, A0A142JM20)
  a (3R)-hydroxyacyl-[ACP] + NADP(+) = a 3-oxoacyl-[ACP] + NADPH + H(+) [RHEA:17397]
Member: beta-ketoacyl-[acyl-carrier-protein] synthase I (EC 2.3.1.41); beta-ketoacyl-[acyl-carrier-protein] synthase II (EC 2.3.1.179). Genes: A2G96_16055 (A0A142JM18)
  a fatty acyl-[ACP] + malonyl-[ACP] + H(+) = a 3-oxoacyl-[ACP] + holo-[ACP] + CO2 [RHEA:22836]
  (9Z)-hexadecenoyl-[ACP] + malonyl-[ACP] + H(+) = 3-oxo-(11Z)-octadecenoyl-[ACP] + holo-[ACP] + CO2 [RHEA:55040]
Other members. Genes: acpP (A2G96_16060, A0A142JM19), A2G96_19705 (A0A142JNZ3)

Pathway: fatty acid biosynthesis (lipid metabolism) in Cupriavidus nantongensis.
